Organism: Miscanthus sinensis
Source: MapMan bin assignment (PLAZA 5.0)

Genes assigned to this bin (3):
- Misin12G060800
- Misin11G056800
- Misin02G045000

MapMan bin: Vesicle trafficking > ER export trafficking > vesicle tethering > TRAPP-I tethering complex > component TRAPPC6/TRS33
Identifier: 22.1.3.1.6
Parent bin: Vesicle trafficking > ER export trafficking > vesicle tethering > TRAPP-I tethering complex
